Lipid IV(A) biosynthesis in Caballeronia glebae

Class: Glycolipid biosynthesis. Proteins placed by automatic annotation (unreviewed entries).

Sub-pathway: lipid IV(A) from (3R)-3-hydroxytetradecanoyl-[acyl-carrier-protein] and UDP-N-acetyl-alpha-D-glucosamine
Step 1 of 6: acyl-[acyl-carrier-protein]--UDP-N-acetylglucosamine O-acyltransferase (EC 2.3.1.129). Genes: lpxA (AWB82_04610, A0A158BVA5)
  a (3R)-hydroxyacyl-[ACP] + UDP-N-acetyl-alpha-D-glucosamine = a UDP-3-O-[(3R)-3-hydroxyacyl]-N-acetyl-alpha-D-glucosamine + holo-[ACP] [RHEA:67812]
Step 2 of 6: UDP-3-O-acyl-N-acetylglucosamine deacetylase (EC 3.5.1.108). Genes: lpxC (AWB82_06320, A0A158D618)
  a UDP-3-O-[(3R)-3-hydroxyacyl]-N-acetyl-alpha-D-glucosamine + H2O = a UDP-3-O-[(3R)-3-hydroxyacyl]-alpha-D-glucosamine + acetate [RHEA:67816]
Step 4 of 6: UDP-2,3-diacylglucosamine diphosphatase (EC 3.6.1.54). Genes: lpxH (AWB82_06049, A0A158CZA7)
  UDP-2-N,3-O-bis[(3R)-3-hydroxytetradecanoyl]-alpha-D-glucosamine + H2O = 2-N,3-O-bis[(3R)-3-hydroxytetradecanoyl]-alpha-D-glucosaminyl 1-phosphate + UMP + 2 H(+) [RHEA:25213]
Step 6 of 6: tetraacyldisaccharide 4'-kinase (EC 2.7.1.130). Genes: lpxK (AWB82_02269, A0A158AFN2)
  a lipid A disaccharide + ATP = a lipid IVA + ADP + H(+) [RHEA:67840]
